One subsystem of AGORA2 Alcaligenes faecalis subsp faecalis NBRC 13111, a genome-scale metabolic model of Alcaligenes faecalis subsp faecalis NBRC 13111, version 2.01: 5 reactions and 5 genes.

1. Propanoate:CoA ligase (AMP-forming) irreversible
   ATP + H+ + Propionate -> Propinol adenylate + Diphosphate  (cytosol)
   Genes: g.239717.CDS.1343 or g.239717.CDS.1990

2. Propinol Adenylate:Coa Ligase (AMP-Forming) Ec:6.2.1.17 Ec:6.2.1.1
   Propinol adenylate + CoA <-> AMP + H+ + Propanoyl-CoA  (cytosol)
   Genes: g.239717.CDS.1990 or g.239717.CDS.1343

3. ATP:(R)-Glycerate 3-Phosphotransferase Ec:2.7.1.31
   ATP + D-glycerate -> 3-Phospho-D-glycerate + ADP + H+  (cytosol)
   Genes: g.239717.CDS.1511 or g.239717.CDS.2224

4. Isocitrate:NADP+ Oxidoreductase (Decarboxylating) Ec:1.1.1.42
   Isocitrate + NADP+ <-> oxalatosuccinate(3-) + H+ + NADPH  (cytosol)
   Genes: g.239717.CDS.3452

5. Oxalosuccinate:NADP+ Oxidoreductase (Decarboxylating) Ec:1.1.1.42
   oxalatosuccinate(3-) + H+ -> 2-Oxoglutarate + CO2  (cytosol)
   Genes: g.239717.CDS.3452

Subsystem: Unassigned